A KEGG organism pathway
Organism: Moritella yayanosii (Prokaryotes > Bacteria > other Gammaproteobacteria > Moritella)
The steps and any description are KEGG's general ones. This genome's genes are matched to them by orthology.

Reactions:
* UDP-glucose <=> UDP-glucuronate. UDP-glucose + H2O + 2 NAD+ <=> UDP-glucuronate + 2 NADH + 2 H+ (R00286, EC 1.1.1.22). Catalysed by UDPglucose 6-dehydrogenase: ugd (MORIYA_3314), ugd (MORIYA_3707).
* D-Glucose 1-phosphate => UDP-glucose. UTP + D-Glucose 1-phosphate <=> Diphosphate + UDP-glucose (R00289, EC 2.7.7.9). Catalysed by UTP--glucose-1-phosphate uridylyltransferase: galU (MORIYA_3313), galU (MORIYA_3709).
* 5-Dehydro-4-deoxy-D-glucuronate <=> (4S)-4,6-Dihydroxy-2,5-dioxohexanoate (R04383, EC 5.3.1.17). Catalysed by 4-deoxy-L-threo-5-hexosulose-uronate ketol-isomerase: kduI (MORIYA_3543).
* 2-Dehydro-3-deoxy-D-gluconate <=> (4S)-4,6-Dihydroxy-2,5-dioxohexanoate. 2-Dehydro-3-deoxy-D-gluconate + NAD+ <=> (4S)-4,6-Dihydroxy-2,5-dioxohexanoate + NADH + H+ (R01542, EC 1.1.1.127). Catalysed by 2-dehydro-3-deoxy-D-gluconate 5-dehydrogenase: kduD (MORIYA_3544).
* D-Ribulose 5-phosphate <=> D-Xylulose 5-phosphate (R01529, EC 5.1.3.1). Catalysed by ribulose-phosphate 3-epimerase: rpe (MORIYA_3368).

Compounds on the reference map, across all species:
Pyruvate; 2-Oxoglutarate; UDP-glucose; D-Glucose 1-phosphate; Glycerone phosphate; Glycerol; UDP-glucuronate; D-Xylose; D-Glucuronate; D-Ribulose 5-phosphate; 2-Dehydro-3-deoxy-D-gluconate; D-Arabinose; D-Xylulose 5-phosphate; L-Arabinose; Glycolaldehyde; D-Ribulose; D-Xylulose; L-Xylulose; D-Galacturonate; Xylitol; 2,5-Dioxopentanoate; Pectate; Ribitol; D-Lyxose; D-Xylonate; L-Ribulose; D-Mannonate; L-Arabitol; D-Tagaturonate; 3-Dehydro-L-gulonate; Pectin; CDP-ribitol; L-Gulonate; D-Altronate; D-Fructuronate; D-Ribitol 5-phosphate; L-Ribulose 5-phosphate; L-Lyxose; D-Arabitol; D-Xylonolactone; Digalacturonate; L-Glyceraldehyde; D-Xylono-1,4-lactone; beta-D-Glucuronoside; L-Xylulose 5-phosphate; 2-Dehydro-3-deoxy-D-xylonate; 5-Dehydro-4-deoxy-D-glucuronate; (4S)-4,6-Dihydroxy-2,5-dioxohexanoate; (4R,5S)-4,5,6-Trihydroxy-2,3-dioxohexanoate; D-Glucuronate 1-phosphate; L-Xylonate; L-Lyxonate; 4-(4-Deoxy-alpha-D-gluc-4-enuronosyl)-D-galacturonate; L-Xylulose 1-phosphate; 3-Dehydro-L-gulonate 6-phosphate; L-Galactonate; 2-Dehydro-3-deoxy-L-galactonate; D-Ribulose 1-phosphate; 4-Deoxy-L-threo-hex-4-enopyranuronate

The pathway described above: Pentose and glucuronate interconversions - Moritella yayanosii
KEGG pathway mya00040
Class: Metabolism > Carbohydrate metabolism

Related pathways:
* Glycolysis / Gluconeogenesis; Citrate cycle (TCA cycle); Pentose phosphate pathway; Galactose metabolism; Ascorbate and aldarate metabolism; Amino sugar and nucleotide sugar metabolism; Glycerolipid metabolism; Inositol phosphate metabolism; Riboflavin metabolism
